Organism: Pectinatus cerevisiiphilus. Proteins placed by automatic annotation (unreviewed entries).

Member: 6-carboxytetrahydropterin synthase (EC 4.1.2.50). Genes: EDC37_10413 (A0A4R3KCP4)
  7,8-dihydroneopterin 3'-triphosphate + H2O = 6-carboxy-5,6,7,8-tetrahydropterin + triphosphate + acetaldehyde + 2 H(+) [RHEA:27966]
Member: 7-carboxy-7-deazaguanine synthase (EC 4.3.99.3). Genes: queE (EDC37_10412, A0A4R3KBN4)
  6-carboxy-5,6,7,8-tetrahydropterin + H(+) = 7-carboxy-7-carbaguanine + NH4(+) [RHEA:27974]
Member: 7-cyano-7-deazaguanine synthase (EC 6.3.4.20). Genes: queC (EDC37_12226, A0A4R3K2E6)
  7-carboxy-7-carbaguanine + NH4(+) + 2 ATP = 7-cyano-7-carbaguanine + 2 AMP + 2 diphosphate + 2 H(+) [RHEA:27982]

Pathway: 7-cyano-7-deazaguanine biosynthesis (purine metabolism) in Pectinatus cerevisiiphilus.
